IMP biosynthesis via salvage pathway in Paenibacillus nuruki

Class: Purine metabolism. Proteins placed by automatic annotation (unreviewed entries).

Sub-pathway: IMP from hypoxanthine
Step 1 of 1: hypoxanthine phosphoribosyltransferase (EC 2.4.2.8). Genes: hprT (PTI45_00613, A0A1E3L8L3)
  IMP + diphosphate = hypoxanthine + 5-phospho-alpha-D-ribose 1-diphosphate [RHEA:17973]
  GMP + diphosphate = guanine + 5-phospho-alpha-D-ribose 1-diphosphate [RHEA:25424]
